A KEGG organism pathway
Organism: Pandoraea apista (Prokaryotes > Bacteria > Betaproteobacteria > Pandoraea)
Projected from a reference pathway through KEGG orthologs, so not all of it need apply to this organism.

[Reactions]
- UDP-glucose => UDP-glucuronate. UDP-glucose + H2O + 2 NAD+ <=> UDP-glucuronate + 2 NADH + 2 H+ (R00286, EC 1.1.1.22). Catalysed by UDPglucose 6-dehydrogenase: SG18_15130.
- D-Glucuronolactone <=> D-Glucarate. D-Glucuronolactone + NAD+ + 2 H2O <=> D-Glucarate + NADH + H+ (R02957, EC 1.2.1.3). Catalysed by aldehyde dehydrogenase (NAD+): SG18_01035, SG18_19275, SG18_24570.
- D-Glucarate <=> 5-Dehydro-4-deoxy-D-glucarate. D-Glucarate <=> 5-Dehydro-4-deoxy-D-glucarate + H2O (R02752, EC 4.2.1.40). Catalysed by glucarate dehydratase: SG18_04060, gudD (SG18_22925).
- 5-Dehydro-4-deoxy-D-glucarate <=> 2,5-Dioxopentanoate. 5-Dehydro-4-deoxy-D-glucarate <=> 2,5-Dioxopentanoate + H2O + CO2 (R02279, EC 4.2.1.41). Catalysed by 5-dehydro-4-deoxyglucarate dehydratase: SG18_03985.
- 2,5-Dioxopentanoate <=> 2-Oxoglutarate. 2,5-Dioxopentanoate + NADP+ + H2O <=> 2-Oxoglutarate + NADPH + H+ (R00264, EC 1.2.1.26, 1.2.1.3). Catalysed by aldehyde dehydrogenase (NAD+): SG18_01035, SG18_19275, SG18_24570; 2,5-dioxopentanoate dehydrogenase: SG18_03990.
- D-Glucarate <=> 2-Dehydro-3-deoxy-D-glucarate. D-Glucarate <=> 2-Dehydro-3-deoxy-D-glucarate + H2O (R08056, EC 4.2.1.40). Catalysed by glucarate dehydratase: SG18_04060, gudD.
- D-Galacturonate => D-Galactaro-1,5-lactone. D-Galacturonate + NAD+ <=> D-Galactaro-1,5-lactone + NADH + H+ (R10841, EC 1.1.1.203). Catalysed by uronate dehydrogenase: SG18_07025.
- D-Galactarate <=> 5-Dehydro-4-deoxy-D-glucarate. D-Galactarate <=> 5-Dehydro-4-deoxy-D-glucarate + H2O (R05608, EC 4.2.1.42). Catalysed by galactarate dehydratase: garD (SG18_03980).

Name of this pathway: Ascorbate and aldarate metabolism - Pandoraea apista
KEGG pathway papi00053
Class: Metabolism > Carbohydrate metabolism
